MapMan bin: Amino acid metabolism > degradation > branched-chain amino acid
Species: Tripterygium wilfordii
Database: MapMan bin assignment (PLAZA 5.0)
Identifier: 4.2.7
Parent bin: Amino acid metabolism > degradation
Child terms with annotated genes: Amino acid metabolism > degradation > branched-chain amino acid > branched-chain aminotransferase (BCAT) (7); Amino acid metabolism > degradation > branched-chain amino acid > branched-chain alpha-keto acid dehydrogenase complex (7); Amino acid metabolism > degradation > branched-chain amino acid > isovaleryl-CoA-dehydrogenase (IVDH) (1); Amino acid metabolism > degradation > branched-chain amino acid > 3-hydroxyisobutyryl-CoA hydrolase (CHY) (7); Amino acid metabolism > degradation > branched-chain amino acid > leucine (6); Amino acid metabolism > degradation > branched-chain amino acid > valine (3); Amino acid metabolism > degradation > branched-chain amino acid > acyl-CoA dehydrogenase oxidation (2)

Amino acid metabolism > degradation > branched-chain amino acid > branched-chain aminotransferase (BCAT) (7):
TWI53G0655 TWI12G0127 TWI56G0464 TWI77G0855 TWI74G0267 TWI56G0883 TWI12G0662

Amino acid metabolism > degradation > branched-chain amino acid > branched-chain alpha-keto acid dehydrogenase complex (7):
TWI09G0619, TWI09G1463, TWI53G0927, TWI60G0417, TWI60G0604, TWI73G1204, TWI79G1148

Amino acid metabolism > degradation > branched-chain amino acid > isovaleryl-CoA-dehydrogenase (IVDH) (1):
TWI75G0049

Amino acid metabolism > degradation > branched-chain amino acid > 3-hydroxyisobutyryl-CoA hydrolase (CHY) (7):
TWI59G0851, TWI81G0633, TWI63G1323, TWI74G0343, TWI32G0930, TWI59G0792, TWI63G0847

Amino acid metabolism > degradation > branched-chain amino acid > leucine (6):
- TWI12G1200
- TWI53G1045
- TWI74G1502
- TWI31G1484
- TWI79G1191
- TWI23G0592

Amino acid metabolism > degradation > branched-chain amino acid > valine (3):
- TWI59G0572
- TWI59G1164
- TWI77G0248

Amino acid metabolism > degradation > branched-chain amino acid > acyl-CoA dehydrogenase oxidation (2):
TWI38G0825, TWI73G0230
